MapMan bin: External stimuli response > salinity > SOS (Salt Overly Sensitive) signalling pathway > SOS3-SOS2 signalling > calcium-dependent SOS2 activator (SOS3)
Species: Citrus clementina
Database: MapMan bin assignment (PLAZA 5.0)
Identifier: 26.6.1.1.1
Parent bin: External stimuli response > salinity > SOS (Salt Overly Sensitive) signalling pathway > SOS3-SOS2 signalling

Genes assigned to this bin (2):
- LOC18046330 (calcineurin B-like protein 7)
- LOC18047571 (calcineurin B-like protein 7)
